Coenzyme metabolism > FMN/FAD biosynthesis > riboflavin synthase (RibC)
Medicago truncatula, MapMan bin assignment (PLAZA 5.0)

Identifier: 7.10.8
Parent bin: Coenzyme metabolism > FMN/FAD biosynthesis

Genes assigned to this bin (2):
- Medtr1g066930
- Medtr0004s0220
